# Thecc1EG035528 targets

Organism: Theobroma cacao
Source: PlantRegMap
Method: promoter scan with the factor's binding motif, no further support

Genes with the motif in their promoter (477):
Thecc1EG038826 Thecc1EG020838 Thecc1EG035329 Thecc1EG006021 Thecc1EG040155 Thecc1EG037811 Thecc1EG035331 Thecc1EG006672 Thecc1EG044682 Thecc1EG011721 Thecc1EG000436 Thecc1EG008446 Thecc1EG024879 Thecc1EG018221 Thecc1EG026648 Thecc1EG019882 Thecc1EG040036 Thecc1EG004649 Thecc1EG029380 Thecc1EG010944 Thecc1EG034208 Thecc1EG045490 Thecc1EG012167 Thecc1EG011290 Thecc1EG000993
Thecc1EG021650 Thecc1EG014265 Thecc1EG042556 Thecc1EG001860 Thecc1EG044705 Thecc1EG015491 Thecc1EG046943 Thecc1EG000315 Thecc1EG000242 Thecc1EG025510 Thecc1EG020802 Thecc1EG031515 Thecc1EG038930 Thecc1EG030101 Thecc1EG005732 Thecc1EG018583 Thecc1EG029501 Thecc1EG035250 Thecc1EG000193 Thecc1EG003087 Thecc1EG043246 Thecc1EG027145 Thecc1EG031303 Thecc1EG007545 Thecc1EG009589
Thecc1EG031612 Thecc1EG020731 Thecc1EG038819 Thecc1EG001715 Thecc1EG002472 Thecc1EG009021 Thecc1EG033824 Thecc1EG041684 Thecc1EG004325 Thecc1EG021472 Thecc1EG034262 Thecc1EG006926 Thecc1EG030890 Thecc1EG042568 Thecc1EG011707 Thecc1EG045438 Thecc1EG011705 Thecc1EG020671 Thecc1EG034766 Thecc1EG037407 Thecc1EG034600 Thecc1EG035624 Thecc1EG001861 Thecc1EG038254 Thecc1EG004034
Thecc1EG012922 Thecc1EG034263 Thecc1EG005970 Thecc1EG027838 Thecc1EG002234 Thecc1EG034556 Thecc1EG011532 Thecc1EG022864 Thecc1EG011376 Thecc1EG037803 Thecc1EG013948 Thecc1EG000696 Thecc1EG004880 Thecc1EG046978 Thecc1EG019964 Thecc1EG019283 Thecc1EG004222 Thecc1EG014822 Thecc1EG000893 Thecc1EG006379 Thecc1EG020659 Thecc1EG015662 Thecc1EG012164 Thecc1EG030167 Thecc1EG034564
Thecc1EG004371 Thecc1EG011146 Thecc1EG047025 Thecc1EG011826 Thecc1EG020732 Thecc1EG005006 Thecc1EG033884 Thecc1EG045040 Thecc1EG010231 Thecc1EG042359 Thecc1EG016607 Thecc1EG011786 Thecc1EG042226 Thecc1EG015881 Thecc1EG006744 Thecc1EG022392 Thecc1EG007306 Thecc1EG032355 Thecc1EG030166 Thecc1EG029547 Thecc1EG007037 Thecc1EG010237 Thecc1EG004456 Thecc1EG022240 Thecc1EG042694
Thecc1EG009380 Thecc1EG000115 Thecc1EG017245 Thecc1EG020738 Thecc1EG037408 Thecc1EG029496 Thecc1EG025980 Thecc1EG034618 Thecc1EG034367 Thecc1EG036641 Thecc1EG042622 Thecc1EG045435 Thecc1EG005933 Thecc1EG037376 Thecc1EG016779 Thecc1EG015546 Thecc1EG041129 Thecc1EG030887 Thecc1EG000716 Thecc1EG022051 Thecc1EG036046 Thecc1EG043225 Thecc1EG041614 Thecc1EG035607 Thecc1EG019653
Thecc1EG029812 Thecc1EG005536 Thecc1EG046426 Thecc1EG037554 Thecc1EG038489 Thecc1EG008138 Thecc1EG034392 Thecc1EG045561 Thecc1EG005390 Thecc1EG022023 Thecc1EG019437 Thecc1EG028837 Thecc1EG037344 Thecc1EG002232 Thecc1EG042161 Thecc1EG034158 Thecc1EG020145 Thecc1EG030268 Thecc1EG041705 Thecc1EG010525 Thecc1EG036898 Thecc1EG015242 Thecc1EG002575 Thecc1EG037010 Thecc1EG005231
Thecc1EG041507 Thecc1EG018467 Thecc1EG034767 Thecc1EG029283 Thecc1EG024317 Thecc1EG005303 Thecc1EG029994 Thecc1EG015626 Thecc1EG025550 Thecc1EG042163 Thecc1EG000921 Thecc1EG042374 Thecc1EG021944 Thecc1EG014953 Thecc1EG031614 Thecc1EG030972 Thecc1EG044785 Thecc1EG015134 Thecc1EG031258 Thecc1EG020986 Thecc1EG013796 Thecc1EG020739 Thecc1EG025730 Thecc1EG016050 Thecc1EG025178
Thecc1EG006948 Thecc1EG000220 Thecc1EG019661 Thecc1EG000922 Thecc1EG005493 Thecc1EG021008 Thecc1EG024085 Thecc1EG000775 Thecc1EG007364 Thecc1EG004746 Thecc1EG041707 Thecc1EG003933 Thecc1EG020978 Thecc1EG015019 Thecc1EG034955 Thecc1EG012920 Thecc1EG000628 Thecc1EG025975 Thecc1EG029379 Thecc1EG025742 Thecc1EG010382 Thecc1EG006484 Thecc1EG035251 Thecc1EG004599 Thecc1EG026034
Thecc1EG012400 Thecc1EG030618 Thecc1EG011372 Thecc1EG033786 Thecc1EG029929 Thecc1EG009148 Thecc1EG020835 Thecc1EG041685 Thecc1EG000162 Thecc1EG000735 Thecc1EG029290 Thecc1EG042664 Thecc1EG016564 Thecc1EG000121 Thecc1EG008355 Thecc1EG005392 Thecc1EG021830 Thecc1EG007157 Thecc1EG016269 Thecc1EG007300 Thecc1EG031233 Thecc1EG002471 Thecc1EG031202 Thecc1EG019912 Thecc1EG041829
Thecc1EG034132 Thecc1EG022902 Thecc1EG007436 Thecc1EG029368 Thecc1EG018619 Thecc1EG040883 Thecc1EG037212 Thecc1EG030904 Thecc1EG038570 Thecc1EG018974 Thecc1EG041897 Thecc1EG030314 Thecc1EG015238 Thecc1EG021930 Thecc1EG012037 Thecc1EG005018 Thecc1EG006832 Thecc1EG015487 Thecc1EG034720 Thecc1EG024794 Thecc1EG038329 Thecc1EG042463 Thecc1EG025134 Thecc1EG042894 Thecc1EG034776
Thecc1EG019772 Thecc1EG019652 Thecc1EG001029 Thecc1EG037550 Thecc1EG002597 Thecc1EG034014 Thecc1EG036500 Thecc1EG005662 Thecc1EG033962 Thecc1EG030150 Thecc1EG025808 Thecc1EG029642 Thecc1EG011805 Thecc1EG010242 Thecc1EG032169 Thecc1EG029572 Thecc1EG031174 Thecc1EG045935 Thecc1EG037396 Thecc1EG011488 Thecc1EG005224 Thecc1EG011921 Thecc1EG014277 Thecc1EG014667 Thecc1EG042181
Thecc1EG000247 Thecc1EG042906 Thecc1EG015782 Thecc1EG016348 Thecc1EG040383 Thecc1EG015182 Thecc1EG030866 Thecc1EG000633 Thecc1EG000415 Thecc1EG015363 Thecc1EG021207 Thecc1EG041559 Thecc1EG042405 Thecc1EG021598 Thecc1EG022063 Thecc1EG041240 Thecc1EG044707 Thecc1EG037831 Thecc1EG037999 Thecc1EG036648 Thecc1EG011041 Thecc1EG005418 Thecc1EG020988 Thecc1EG021010 Thecc1EG026631
Thecc1EG016280 Thecc1EG012013 Thecc1EG016510 Thecc1EG019210 Thecc1EG029545 Thecc1EG029291 Thecc1EG010789 Thecc1EG030517 Thecc1EG029838 Thecc1EG014405 Thecc1EG046037 Thecc1EG005964 Thecc1EG007015 Thecc1EG034710 Thecc1EG004767 Thecc1EG010250 Thecc1EG029635 Thecc1EG035238 Thecc1EG010189 Thecc1EG025293 Thecc1EG015264 Thecc1EG037438 Thecc1EG021603 Thecc1EG004486 Thecc1EG035295
Thecc1EG005601 Thecc1EG020234 Thecc1EG011785 Thecc1EG028870 Thecc1EG029809 Thecc1EG041298 Thecc1EG015984 Thecc1EG015590 Thecc1EG042385 Thecc1EG002656 Thecc1EG018924 Thecc1EG044771 Thecc1EG039342 Thecc1EG026064 Thecc1EG029705 Thecc1EG029092 Thecc1EG047086 Thecc1EG011303 Thecc1EG030171 Thecc1EG026799 Thecc1EG038045 Thecc1EG021969 Thecc1EG030206 Thecc1EG036289 Thecc1EG038101
Thecc1EG025185 Thecc1EG026931 Thecc1EG020651 Thecc1EG029267 Thecc1EG006664 Thecc1EG031463 Thecc1EG029779 Thecc1EG006703 Thecc1EG046373 Thecc1EG010347 Thecc1EG040244 Thecc1EG024468 Thecc1EG033851 Thecc1EG047071 Thecc1EG041539 Thecc1EG017392 Thecc1EG021559 Thecc1EG007705 Thecc1EG002757 Thecc1EG043913 Thecc1EG015859 Thecc1EG027245 Thecc1EG020579 Thecc1EG001039 Thecc1EG029622
Thecc1EG000787 Thecc1EG034157 Thecc1EG037306 Thecc1EG037695 Thecc1EG020929 Thecc1EG013430 Thecc1EG000839 Thecc1EG015100 Thecc1EG033767 Thecc1EG019573 Thecc1EG038164 Thecc1EG025043 Thecc1EG045455 Thecc1EG000210 Thecc1EG021252 Thecc1EG030348 Thecc1EG014165 Thecc1EG000740 Thecc1EG012246 Thecc1EG013826 Thecc1EG036939 Thecc1EG031120 Thecc1EG024747 Thecc1EG001642 Thecc1EG011716
Thecc1EG022238 Thecc1EG016175 Thecc1EG033452 Thecc1EG000277 Thecc1EG041247 Thecc1EG031251 Thecc1EG011603 Thecc1EG034189 Thecc1EG020249 Thecc1EG038032 Thecc1EG011974 Thecc1EG004828 Thecc1EG011899 Thecc1EG000648 Thecc1EG006397 Thecc1EG016003 Thecc1EG010315 Thecc1EG006513 Thecc1EG020518 Thecc1EG042360 Thecc1EG043112 Thecc1EG036483 Thecc1EG032142 Thecc1EG015914 Thecc1EG042059
Thecc1EG028314 Thecc1EG037381 Thecc1EG027833 Thecc1EG012165 Thecc1EG038324 Thecc1EG000158 Thecc1EG007218 Thecc1EG029540 Thecc1EG031690 Thecc1EG035404 Thecc1EG018941 Thecc1EG029426 Thecc1EG033667 Thecc1EG006888 Thecc1EG046832 Thecc1EG004967 Thecc1EG031888 Thecc1EG033905 Thecc1EG022516 Thecc1EG005230 Thecc1EG003795 Thecc1EG029912 Thecc1EG008216 Thecc1EG015009 Thecc1EG001399
Thecc1EG038920 Thecc1EG029172
